Trehalose biosynthesis in Agrococcus sediminis

Class: Glycan biosynthesis. Proteins placed by automatic annotation (unreviewed entries).

Other members. Genes: treZ (FQ330_05375, A0A5M8QGL7)
